Organism: Chondrus crispus
Source: MapMan bin assignment (Mercator4 X4, Ensembl Plants 39)

C1 component (1):
CHC_T00009218001

MPP-type peptidase component (1):
CHC_T00009305001

Rieske iron-sulphur component (1):
- CHC_T00008759001 (Ubiquinol-cytochrome c reductase iron-sulfur subunit)

QCR9 component (1):
- CHC_T00007973001 (hypothetical protein)

MapMan bin: Cellular respiration > oxidative phosphorylation > cytochrome c reductase complex
Identifier: 2.4.3
Parent bin: Cellular respiration > oxidative phosphorylation
Child terms with annotated genes: Cellular respiration > oxidative phosphorylation > cytochrome c reductase complex > cytochrome c1 component (1); Cellular respiration > oxidative phosphorylation > cytochrome c reductase complex > MPP-type peptidase component (1); Cellular respiration > oxidative phosphorylation > cytochrome c reductase complex > Rieske iron-sulphur component (1); Cellular respiration > oxidative phosphorylation > cytochrome c reductase complex > QCR9 component (1)
